1,4-dihydroxy-2-naphthoate biosynthesis in Aestuariibaculum sediminum

Class: Quinol/quinone metabolism. Proteins placed by automatic annotation (unreviewed entries).

Sub-pathway: 1,4-dihydroxy-2-naphthoate from chorismate
Step 2 of 7: 2-succinyl-5-enolpyruvyl-6-hydroxy-3-cyclohexene-1-carboxylic-acid synthase (EC 2.2.1.9). Genes: menD (ICJ83_06655, A0A8J6Q8R4)
  isochorismate + 2-oxoglutarate + H(+) = 5-enolpyruvoyl-6-hydroxy-2-succinyl-cyclohex-3-ene-1-carboxylate + CO2 [RHEA:25593]
Step 6 of 7: 1,4-dihydroxy-2-naphthoyl-CoA synthase (EC 4.1.3.36). Genes: menB (ICJ83_08260, A0A8J6Q930)
  2-succinylbenzoyl-CoA + H(+) = 1,4-dihydroxy-2-naphthoyl-CoA + H2O [RHEA:26562]
